MapMan bin: Photosynthesis > photophosphorylation > cytochrome b6/f complex > assembly
Species: Cenchrus purpureus
Database: MapMan bin assignment (PLAZA 5.0)
Identifier: 1.1.2.9
Parent bin: Photosynthesis > photophosphorylation > cytochrome b6/f complex
Child terms with annotated genes: Photosynthesis > photophosphorylation > cytochrome b6/f complex > assembly > CCB cytochrome b6 maturation system (system IV) (8); Photosynthesis > photophosphorylation > cytochrome b6/f complex > assembly > CCS cytochrome f/c6 maturation system (system II) (11); Photosynthesis > photophosphorylation > cytochrome b6/f complex > assembly > assembly factor (HCF153) (2); Photosynthesis > photophosphorylation > cytochrome b6/f complex > assembly > assembly factor (HCF222) (3); Photosynthesis > photophosphorylation > cytochrome b6/f complex > assembly > assembly factor (HCF164) (3); Photosynthesis > photophosphorylation > cytochrome b6/f complex > assembly > assembly factor (DAC) (2)

Photosynthesis > photophosphorylation > cytochrome b6/f complex > assembly > CCB cytochrome b6 maturation system (system IV) (8):
GWHGAORA001765, GWHGAORA021024, GWHGAORA021039, GWHGAORA028112, GWHGAORA029951, GWHGAORA046366, GWHGAORA053042, GWHGAORA063389

Photosynthesis > photophosphorylation > cytochrome b6/f complex > assembly > CCS cytochrome f/c6 maturation system (system II) (11):
- GWHGAORA010641
- GWHGAORA035292
- GWHGAORA010579
- GWHGAORA064192
- GWHGAORA019756
- GWHGAORA040476
- GWHGAORA005539
- GWHGAORA042953
- GWHGAORA050790
- GWHGAORA065386
- GWHGAORA046596

Photosynthesis > photophosphorylation > cytochrome b6/f complex > assembly > assembly factor (HCF153) (2):
GWHGAORA023810, GWHGAORA059241

Photosynthesis > photophosphorylation > cytochrome b6/f complex > assembly > assembly factor (HCF222) (3):
- GWHGAORA056315
- GWHGAORA019929
- GWHGAORA027892

Photosynthesis > photophosphorylation > cytochrome b6/f complex > assembly > assembly factor (HCF164) (3):
GWHGAORA019753 GWHGAORA019768 GWHGAORA050802

Photosynthesis > photophosphorylation > cytochrome b6/f complex > assembly > assembly factor (DAC) (2):
- GWHGAORA045187
- GWHGAORA031246
